Organism: Streptococcus chosunensis. Proteins placed by automatic annotation (unreviewed entries).

Member: pyridoxal 5'-phosphate synthase (glutamine hydrolyzing) (EC 4.3.3.6). Genes: pdxS (D7D54_03985, A0A3B0BNK5)
  aldehydo-D-ribose 5-phosphate + D-glyceraldehyde 3-phosphate + L-glutamine = pyridoxal 5'-phosphate + L-glutamate + phosphate + 3 H2O + H(+) [RHEA:31507]
Member: pyridoxal 5'-phosphate synthase (glutamine hydrolyzing) (EC 4.3.3.6); glutaminase (EC 3.5.1.2). Genes: pdxT (D7D54_03980, A0A3B0BJA4)
  aldehydo-D-ribose 5-phosphate + D-glyceraldehyde 3-phosphate + L-glutamine = pyridoxal 5'-phosphate + L-glutamate + phosphate + 3 H2O + H(+) [RHEA:31507]
  L-glutamine + H2O = L-glutamate + NH4(+) [RHEA:15889]

Pathway: pyridoxal 5'-phosphate biosynthesis (cofactor biosynthesis) in Streptococcus chosunensis.
